Isoleucine, leucine, valine biosynthesis in Zobellella denitrificans F13-1

Genome GCF_002407485.1 (Gammaproteobacteria); 11 of 11 orthologous groups present.

- IlvA, Threonine deaminase (COG1171; EC 4.3.1.19): AN401_RS02330 (WP_094038534.1, 330 aa), AN401_RS19120 (WP_094040752.1, 517 aa)
- IlvB, Acetolactate synthase large subunit (COG0028; EC 2.2.1.6): AN401_RS01660 (WP_094040568.1, 572 aa), AN401_RS01800 (WP_096778382.1, 587 aa), AN401_RS14580 (WP_096779743.1, 546 aa), AN401_RS19140 (WP_096780217.1, 549 aa)
- IlvH, Acetolactate synthase small subunit (COG0440; EC 2.2.1.6): AN401_RS01665 (WP_094040569.1, 164 aa)
- IlvC, Ketol-acid reductoisomerase (COG0059; EC 1.1.1.86): AN401_RS17800 (WP_094039097.1, 494 aa)
- IlvD, Dihydroxyacid dehydratase (COG0129; EC 4.2.1.9): AN401_RS00025 (WP_096778213.1, 561 aa), AN401_RS00565 (WP_096778274.1, 613 aa), AN401_RS16040 (WP_096779910.1, 603 aa), AN401_RS19125 (WP_094040751.1, 616 aa)
- LeuA, Isopropylmalate synthase (COG0119; EC 2.3.3.13): AN401_RS01655 (WP_094040567.1, 521 aa), AN401_RS03070 (WP_096778510.1, 342 aa), AN401_RS14835 (WP_096779773.1, 343 aa), AN401_RS16015 (WP_096779909.1, 295 aa)
- LeuC, 3-isopropylmalate dehydratase large subunit (COG0065; EC 4.2.1.33): AN401_RS01645 (WP_096778369.1, 465 aa)
- LeuD, 3-isopropylmalate dehydratase small subunit (COG0066; EC 4.2.1.33): AN401_RS01640 (WP_094040564.1, 199 aa)
- IlvE, Branched-chain amino acid aminotransferase (COG0115; EC 2.6.1.42): AN401_RS09085 (WP_094040983.1, 265 aa), AN401_RS19130 (WP_094040750.1, 306 aa)
- AspB, Alanine aminotransferase (COG0436; EC 2.6.1.2): AN401_RS13245 (WP_094039831.1, 404 aa), AN401_RS18750 (WP_096780174.1, 381 aa)
- TyrB, Aromatic amino acid transferase (COG1448; EC 2.6.1.57): AN401_RS09725 (WP_096779204.1, 396 aa)
